Transferases: acyltransferases (EC 2.3) in the metabolic network maranas_iRS1597 of Arabidopsis thaliana (Mouse-ear cress)

- gamma-glutamyltransferase (R03970_LSQBKT_c_RSQBKT_): gamma-glutamyl-beta-cyanoalanine + H2O => 3-cyano-L-alanine + H(+) + L-glutamate [cytoplasm]. Genes: GGT1. EC 2.3.2.2
- dihydrolipoyllysine-residue acetyltransferase (R02569_LSQBKT_c_RSQBKT_): acetyl-CoA + Enzyme N6-(dihydrolipoyl)lysine <=> CoA + [Dihydrolipoyllysine-residue acetyltransferase] S-acetyldihydrolipoyllysine [cytoplasm]. Genes: EMB3003. EC 2.3.1.12
- dihydrolipoyllysine-residue succinyltransferase (R02570_LSQBKT_m_RSQBKT_): succinyl-CoA + Enzyme N6-(dihydrolipoyl)lysine <=> CoA + [Dihydrolipoyllysine-residue succinyltransferase] S-succinyldihydrolipoyllysine [mitochondrion]. Genes: AT5G55070 and AT4G26910. EC 2.3.1.61
- dihydrolipoyllysine-residue succinyltransferase (R02571_LSQBKT_c_RSQBKT_): glutaryl-CoA + Enzyme N6-(dihydrolipoyl)lysine <=> CoA + [Dihydrolipoyllysine-residue succinyltransferase] S-glutaryldihydrolipoyllysine [cytoplasm]. Genes: AT5G55070 and AT4G26910. EC 2.3.1.61
- dihydrolipoyllysine-residue (2-methylpropanoyl)transferase (R02662_LSQBKT_c_RSQBKT_): 2-methylpropanoyl-CoA + Enzyme N6-(dihydrolipoyl)lysine => CoA + [Dihydrolipoyllysine-residue (2-methylpropanoyl)transferase] S-(2-methylpropanoyl)dihydrolipoyllysine [cytoplasm]. Genes: BCE2. EC 2.3.1.168
- dihydrolipoyllysine-residue (2-methylpropanoyl)transferase (R03174_LSQBKT_c_RSQBKT_): (2S)-2-methylbutanoyl-CoA + Enzyme N6-(dihydrolipoyl)lysine => CoA + [Dihydrolipoyllysine-residue (2-methylpropanoyl)transferase] S-(2-methylbutanoyl)dihydrolipoyllysine [cytoplasm]. Genes: BCE2. EC 2.3.1.168
- dihydrolipoyllysine-residue (2-methylpropanoyl)transferase (R04097_LSQBKT_c_RSQBKT_): 3-methylbutanoyl-CoA + Enzyme N6-(dihydrolipoyl)lysine => CoA + [Dihydrolipoyllysine-residue (2-methylpropanoyl)transferase] S-(3-methylbutanoyl)dihydrolipoyllysine [cytoplasm]. Genes: BCE2. EC 2.3.1.168
- (R04777_LSQBKT_c_RSQBKT_): 4-hydroxyphenylacetyl-CoA + glycine => 4-hydroxyphenylacetylglycine + CoA [cytoplasm]. Genes: AT4G31400. EC 2.3.1.-
- acetyl-CoA C-acyltransferase (R05506_LSQBKT_c_RSQBKT_): CoA + benzoylacetyl-CoA => acetyl-CoA + benzoyl-CoA + 4 H(+) [cytoplasm]. Genes: PKT4 or (PKT3 and KAT5). EC 2.3.1.16
- (R06414_LSQBKT_c_RSQBKT_): propanoyl-CoA + 3-Isopropylbut-3-enoyl-CoA => CoA + 2,6-Dimethyl-5-methylene-3-oxo-heptanoyl-CoA [cytoplasm]. Genes: AT4G31400. EC 2.3.1.-
- (R06908_LSQBKT_c_RSQBKT_): succinyl-CoA + H(+) + 2-naphthoyl-CoA => CoA + Naphthyl-2-oxomethyl-succinyl-CoA [cytoplasm]. Genes: AT4G31400. EC 2.3.1.-
- heparan-alpha-glucosaminide N-acetyltransferase (R07815_LSQBKT_c_RSQBKT_): acetyl-CoA + G13037 <=> CoA + G13038 [cytoplasm]. Genes: AT5G27730. EC 2.3.1.78
- acetyl-CoA C-acyltransferase (R07891_LSQBKT_c_RSQBKT_): CoA + 3-Oxo-OPC8-CoA => acetyl-CoA + 4 H(+) + OPC-6-CoA [cytoplasm]. Genes: PKT4 or (PKT3 and KAT5). EC 2.3.1.16
- acetyl-CoA C-acyltransferase (R07895_LSQBKT_c_RSQBKT_): CoA + 3-Oxo-OPC6-CoA => acetyl-CoA + OPC4-CoA [cytoplasm]. Genes: PKT4 or (PKT3 and KAT5). EC 2.3.1.16
- acetyl-CoA C-acyltransferase (R07899_LSQBKT_c_RSQBKT_): CoA + 3-Oxo-OPC4-CoA => acetyl-CoA + (+)-7-Isojasmonic acid CoA [cytoplasm]. Genes: PKT4 or (PKT3 and KAT5). EC 2.3.1.16
- acetyl-CoA C-acyltransferase (R08091_LSQBKT_c_RSQBKT_): CoA + 4 H(+) + 7-methyl-3-oxooct-6-enoyl-CoA => acetyl-CoA + 5-Methylhex-4-enoyl-CoA [cytoplasm]. Genes: PKT4 or (PKT3 and KAT5). EC 2.3.1.16
- acetyl-CoA C-acyltransferase (R08095_LSQBKT_c_RSQBKT_): CoA + 5-Methyl-3-oxo-4-hexenoyl-CoA => acetyl-CoA + 3-methylbut-2-enoyl-CoA + 4 H(+) [cytoplasm]. Genes: PKT4 or (PKT3 and KAT5). EC 2.3.1.16
- hydroxymethylglutaryl-CoA synthase (R01978_LSQBKT_c_RSQBKT_): acetoacetyl-CoA + acetyl-CoA + H2O <=> (3S)-3-hydroxy-3-methylglutaryl-CoA + CoA + H(+) [cytoplasm]. Genes: HMGS. EC 2.3.3.10
- (R04355_LSQBKT_p_RSQBKT_): Acetyl-[acyl-carrier protein] + carboxyacetyl-[acyl-carrier protein] => CO2 + acetoacetyl-[acp] + Acyl-carrier protein [periplasmic space]. Genes: KAS III. EC 2.3.1.179, 2.3.1.41, 2.3.1.85, 2.3.1.86
- (R04355_LSQBKT_c_RSQBKT_): Acetyl-[acyl-carrier protein] + carboxyacetyl-[acyl-carrier protein] => CO2 + acetoacetyl-[acp] + Acyl-carrier protein [cytoplasm]. EC 2.3.1.179, 2.3.1.41, 2.3.1.85, 2.3.1.86
- (R01626_LSQBKT_p_RSQBKT_): malonyl-CoA + Acyl-carrier protein <=> CoA + carboxyacetyl-[acyl-carrier protein] [periplasmic space]. EC 2.3.1.39, 2.3.1.85, 2.3.1.86
- (R01626_LSQBKT_c_RSQBKT_): malonyl-CoA + Acyl-carrier protein <=> CoA + carboxyacetyl-[acyl-carrier protein] [cytoplasm]. EC 2.3.1.39, 2.3.1.85, 2.3.1.86
- acetyl-CoA C-acyltransferase (R03719_LSQBKT_c_RSQBKT_): 3alpha,7alpha,12alpha-trihydroxy-24-oxo-5beta-cholestan-26-oyl-CoA + CoA => choloyl-CoA + propanoyl-CoA [cytoplasm]. Genes: PKT4 or (PKT3 and KAT5). EC 2.3.1.16
- acyl-[acyl-carrier-protein]--UDP-N-acetylglucosamine O-acyltransferase (R04567_LSQBKT_c_RSQBKT_): UDP-N-acetyl-alpha-D-glucosamine + (3R)-3-Hydroxytetradecanoyl-[acyl-carrier protein] => UDP-3-O-[(3R)-3-hydroxytetradecanoyl]-N-acetyl-alpha-D-glucosamine + Acyl-carrier protein [cytoplasm]. EC 2.3.1.129
- glycerol-3-phosphate 1-O-acyltransferase (R00851_LSQBKT_c_RSQBKT_): sn-glycerol 3-phosphate + Acyl-CoA => CoA + a 1-acyl-sn-glycero-3-phosphate [cytoplasm]. EC 2.3.1.15
- gamma-glutamyltransferase (R01262_LSQBKT_c_RSQBKT_): L-cysteinylglycine + an alpha-(gamma-L-glutamyl)-L-amino acid => an L-alpha-amino acid + glutathione [cytoplasm]. Genes: GGT1. EC 2.3.2.2
- 1-acylglycerophosphocholine O-acyltransferase (R01318_LSQBKT_c_RSQBKT_): a 2-lysophosphatidylcholine + Acyl-CoA <=> CoA + phosphatidylcholine(1+) [cytoplasm]. Genes: AT1G80950. EC 2.3.1.23
- gamma-glutamyltransferase (R01687_LSQBKT_c_RSQBKT_): taurine + (5-L-Glutamyl)-peptide => glutaurine + Peptide [cytoplasm]. Genes: GGT1. EC 2.3.2.2
- (R01706_LSQBKT_p_RSQBKT_): hexadecanoate + Acyl-carrier protein <=> palmitoyl-[acyl-carrier protein] + H2O [periplasmic space]. EC 2.3.1.85, 3.1.2.14
- (R01706_LSQBKT_c_RSQBKT_): hexadecanoate + Acyl-carrier protein <=> palmitoyl-[acyl-carrier protein] + H2O [cytoplasm]. EC 2.3.1.85, 3.1.2.14
- 1-acylglycerol-3-phosphate O-acyltransferase (R02241_LSQBKT_c_RSQBKT_): a 1-acyl-sn-glycero-3-phosphate + Acyl-CoA => phosphatidate(2-) + CoA [cytoplasm]. Genes: ATS2. EC 2.3.1.51
- sinapoylglucose--malate O-sinapoyltransferase (R03323_LSQBKT_c_RSQBKT_): D-glucose + 2-O-sinapoyl malate => 1-O-(trans-sinapoyl)-beta-D-glucose + (S)-malate + 2 H(+) [cytoplasm]. Genes: AT2G22990. EC 2.3.1.92
- gamma-glutamyltransferase (R03867_LSQBKT_c_RSQBKT_): leukotriene C4 + Amino acid => 5-L-glutamyl amino acid + leukotriene D4 [cytoplasm]. Genes: GGT1. EC 2.3.2.2
- (R04361_LSQBKT_c_RSQBKT_): Acyl-CoA + a 1-O-alkyl-sn-glycero-3-phosphate => CoA + 1-O-alkyl-2-acyl-sn-glycero-3-phosphate [cytoplasm]. Genes: ATS2. EC 2.3.1.-
- (R04726_LSQBKT_p_RSQBKT_): Dodecanoyl-[acyl-carrier protein] + carboxyacetyl-[acyl-carrier protein] => CO2 + 3-Oxotetradecanoyl-[acp] + Acyl-carrier protein [periplasmic space]. Genes: KAS III. EC 2.3.1.41
- (R04726_LSQBKT_c_RSQBKT_): Dodecanoyl-[acyl-carrier protein] + carboxyacetyl-[acyl-carrier protein] => CO2 + 3-Oxotetradecanoyl-[acp] + Acyl-carrier protein [cytoplasm]. Genes: KAS III or AT2G04540. EC 2.3.1.41
- gamma-glutamyltransferase (R04935_LSQBKT_c_RSQBKT_): Se-methyl-L-selenocysteine + (5-L-Glutamyl)-peptide => Peptide + gamma-Glutamyl-Se-methylselenocysteine [cytoplasm]. Genes: GGT1. EC 2.3.2.2
- (R04957_LSQBKT_p_RSQBKT_): Hexanoyl-[acp] + carboxyacetyl-[acyl-carrier protein] => CO2 + 3-Oxooctanoyl-[acp] + Acyl-carrier protein [periplasmic space]. Genes: KAS III. EC 2.3.1.41
- (R04957_LSQBKT_c_RSQBKT_): Hexanoyl-[acp] + carboxyacetyl-[acyl-carrier protein] => CO2 + 3-Oxooctanoyl-[acp] + Acyl-carrier protein [cytoplasm]. Genes: KAS III or AT2G04540. EC 2.3.1.41
- (R04960_LSQBKT_p_RSQBKT_): octanoyl-[acyl-carrier protein] + carboxyacetyl-[acyl-carrier protein] => CO2 + 3-Oxodecanoyl-[acp] + Acyl-carrier protein [periplasmic space]. Genes: KAS III. EC 2.3.1.41
- (R04960_LSQBKT_c_RSQBKT_): octanoyl-[acyl-carrier protein] + carboxyacetyl-[acyl-carrier protein] => CO2 + 3-Oxodecanoyl-[acp] + Acyl-carrier protein [cytoplasm]. Genes: KAS III or AT2G04540. EC 2.3.1.41
- (R04963_LSQBKT_p_RSQBKT_): decanoyl-[acyl-carrier protein] + carboxyacetyl-[acyl-carrier protein] => CO2 + 3-Oxododecanoyl-[acp] + Acyl-carrier protein [periplasmic space]. Genes: KAS III. EC 2.3.1.41
- (R04963_LSQBKT_c_RSQBKT_): decanoyl-[acyl-carrier protein] + carboxyacetyl-[acyl-carrier protein] => CO2 + 3-Oxododecanoyl-[acp] + Acyl-carrier protein [cytoplasm]. Genes: KAS III or AT2G04540. EC 2.3.1.41
- (R04968_LSQBKT_p_RSQBKT_): myristoyl-[acyl-carrier protein] + carboxyacetyl-[acyl-carrier protein] => CO2 + 3-oxopalmitoyl-[acyl-carrier protein] + Acyl-carrier protein [periplasmic space]. Genes: KAS III. EC 2.3.1.41
- (R04968_LSQBKT_c_RSQBKT_): myristoyl-[acyl-carrier protein] + carboxyacetyl-[acyl-carrier protein] => CO2 + 3-oxopalmitoyl-[acyl-carrier protein] + Acyl-carrier protein [cytoplasm]. Genes: KAS III or AT2G04540. EC 2.3.1.41
- (R06735_LSQBKT_c_RSQBKT_/R06736_LSQBKT_c_RSQBKT_): acetyl-CoA + Tropine => CoA + Acetylpseudotropine [cytoplasm]. Genes: AT4G31400. EC 2.3.1.185, 2.3.1.186
- glycerol-3-phosphate 2-O-acyltransferase (R06872_LSQBKT_c_RSQBKT_): sn-glycerol 3-phosphate + Acyl-CoA => CoA + a 2-acyl-sn-glycerol 3-phosphate [cytoplasm]. Genes: AT4G31400. EC 2.3.1.198
- (R07382_LSQBKT_c_RSQBKT_): a 1-O-(1Z-alkenyl)-sn-glycero-3-phosphate + Acyl-CoA <=> CoA + 2-Acyl-1-(1-alkenyl)-sn-glycero-3-phosphate [cytoplasm]. Genes: LPAT3. EC 2.3.1.-
- beta-ketoacyl-[acyl-carrier-protein] synthase I (R07762_LSQBKT_c_RSQBKT_): CO2 + 3-Oxostearoyl-[acp] + Acyl-carrier protein => palmitoyl-[acyl-carrier protein] + carboxyacetyl-[acyl-carrier protein] [cytoplasm]. Genes: AT2G04540 or FAB1. EC 2.3.1.41
- lipoyl(octanoyl) transferase (R07766_LSQBKT_c_RSQBKT_): octanoyl-[acyl-carrier protein] + [Lipoyl-carrier protein]-L-lysine => Protein N6-(octanoyl)lysine + Acyl-carrier protein [cytoplasm]. Genes: LIP2 or AT4G31050. EC 2.3.1.181
- lipoyl(octanoyl) transferase (R07769_LSQBKT_c_RSQBKT_): Acyl-carrier protein + Protein N6-(lipoyl)lysine => Lipoyl-[acp] + [Lipoyl-carrier protein]-L-lysine [cytoplasm]. Genes: LIP2 or AT4G31050. EC 2.3.1.181
- (R04535_LSQBKT_p_RSQBKT_): (R)-3-hydroxydecanoyl-ACP <=> trans-Dec-2-enoyl-[acp] + H2O [periplasmic space]. EC 2.3.1.85, 2.3.1.86, 4.2.1.59
- (R04535_LSQBKT_c_RSQBKT_): (R)-3-hydroxydecanoyl-ACP <=> trans-Dec-2-enoyl-[acp] + H2O [cytoplasm]. EC 2.3.1.85, 2.3.1.86, 4.2.1.59
- (R04965_LSQBKT_p_RSQBKT_): trans-Dodec-2-enoyl-[acp] + H2O <=> (R)-3-Hydroxydodecanoyl-[acp] [periplasmic space]. EC 2.3.1.85, 2.3.1.86, 4.2.1.59
- (R04965_LSQBKT_c_RSQBKT_): trans-Dodec-2-enoyl-[acp] + H2O <=> (R)-3-Hydroxydodecanoyl-[acp] [cytoplasm]. EC 2.3.1.85, 2.3.1.86, 4.2.1.59
- (R04568_LSQBKT_p_RSQBKT_): (3R)-3-Hydroxytetradecanoyl-[acyl-carrier protein] <=> trans-Tetradec-2-enoyl-[acp] + H2O [periplasmic space]. EC 2.3.1.85, 2.3.1.86, 4.2.1.59
- (R04568_LSQBKT_c_RSQBKT_): (3R)-3-Hydroxytetradecanoyl-[acyl-carrier protein] <=> trans-Tetradec-2-enoyl-[acp] + H2O [cytoplasm]. EC 2.3.1.85, 2.3.1.86, 4.2.1.59
- (R04544_LSQBKT_p_RSQBKT_): trans-Hexadec-2-enoyl-[acp] + H2O <=> (3R)-3-Hydroxypalmitoyl-[acyl-carrier protein] [periplasmic space]. EC 2.3.1.85, 2.3.1.86, 4.2.1.59
- (R04544_LSQBKT_c_RSQBKT_): trans-Hexadec-2-enoyl-[acp] + H2O <=> (3R)-3-Hydroxypalmitoyl-[acyl-carrier protein] [cytoplasm]. EC 2.3.1.85, 2.3.1.86, 4.2.1.59
- (R07764_LSQBKT_c_RSQBKT_): (2E)-Octadecenoyl-[acp] + H2O => (3R)-3-Hydroxyoctadecanoyl-[acyl-carrier protein] [cytoplasm]. Genes: AT5G10480 or (AT5G10160 and AT2G22230). EC 2.3.1.-, 4.2.1.-
- (R04428_LSQBKT_p_RSQBKT_): trans-but-2-enoyl-[acp] + H2O <=> (3R)-3-Hydroxybutanoyl-[acyl-carrier protein] [periplasmic space]. EC 2.3.1.85, 2.3.1.86, 4.2.1.59
- (R04428_LSQBKT_c_RSQBKT_): trans-but-2-enoyl-[acp] + H2O <=> (3R)-3-Hydroxybutanoyl-[acyl-carrier protein] [cytoplasm]. EC 2.3.1.85, 2.3.1.86, 4.2.1.59
- (R04954_LSQBKT_p_RSQBKT_): trans-Hex-2-enoyl-[acp] + H2O <=> (R)-3-Hydroxyhexanoyl-[acp] [periplasmic space]. EC 2.3.1.85, 2.3.1.86, 4.2.1.59
- (R04954_LSQBKT_c_RSQBKT_): trans-Hex-2-enoyl-[acp] + H2O <=> (R)-3-Hydroxyhexanoyl-[acp] [cytoplasm]. EC 2.3.1.85, 2.3.1.86, 4.2.1.59
- (R04537_LSQBKT_p_RSQBKT_): (3R)-3-Hydroxyoctanoyl-[acyl-carrier protein] <=> trans-Oct-2-enoyl-[acp] + H2O [periplasmic space]. EC 2.3.1.85, 2.3.1.86, 4.2.1.59
- (R04537_LSQBKT_c_RSQBKT_): (3R)-3-Hydroxyoctanoyl-[acyl-carrier protein] <=> trans-Oct-2-enoyl-[acp] + H2O [cytoplasm]. EC 2.3.1.85, 2.3.1.86, 4.2.1.59
- (R04534_LSQBKT_p_RSQBKT_): NADP(+) + (R)-3-hydroxydecanoyl-ACP <=> NADPH + 3-Oxodecanoyl-[acp] [periplasmic space]. EC 2.3.1.85, 2.3.1.86, 1.1.1.100
- (R04534_LSQBKT_c_RSQBKT_): NADP(+) + (R)-3-hydroxydecanoyl-ACP <=> NADPH + 3-Oxodecanoyl-[acp] [cytoplasm]. EC 2.3.1.85, 2.3.1.86, 1.1.1.100
- (R04964_LSQBKT_p_RSQBKT_): NADP(+) + (R)-3-Hydroxydodecanoyl-[acp] <=> NADPH + 3-Oxododecanoyl-[acp] [periplasmic space]. EC 2.3.1.85, 2.3.1.86, 1.1.1.100
- (R04964_LSQBKT_c_RSQBKT_): NADP(+) + (R)-3-Hydroxydodecanoyl-[acp] <=> NADPH + 3-Oxododecanoyl-[acp] [cytoplasm]. EC 2.3.1.85, 2.3.1.86, 1.1.1.100
- (R04566_LSQBKT_p_RSQBKT_): NADP(+) + (3R)-3-Hydroxytetradecanoyl-[acyl-carrier protein] <=> NADPH + 3-Oxotetradecanoyl-[acp] [periplasmic space]. EC 2.3.1.85, 2.3.1.86, 1.1.1.100
- (R04566_LSQBKT_c_RSQBKT_): NADP(+) + (3R)-3-Hydroxytetradecanoyl-[acyl-carrier protein] <=> NADPH + 3-Oxotetradecanoyl-[acp] [cytoplasm]. EC 2.3.1.85, 2.3.1.86, 1.1.1.100
- (R04543_LSQBKT_p_RSQBKT_): NADP(+) + (3R)-3-Hydroxypalmitoyl-[acyl-carrier protein] <=> NADPH + 3-oxopalmitoyl-[acyl-carrier protein] [periplasmic space]. EC 2.3.1.85, 2.3.1.86, 1.1.1.100
- (R04543_LSQBKT_c_RSQBKT_): NADP(+) + (3R)-3-Hydroxypalmitoyl-[acyl-carrier protein] <=> NADPH + 3-oxopalmitoyl-[acyl-carrier protein] [cytoplasm]. EC 2.3.1.85, 2.3.1.86, 1.1.1.100
- (R04533_LSQBKT_p_RSQBKT_): NADP(+) + (3R)-3-Hydroxybutanoyl-[acyl-carrier protein] <=> NADPH + acetoacetyl-[acp] [periplasmic space]. EC 2.3.1.85, 2.3.1.86, 1.1.1.100
- (R04533_LSQBKT_c_RSQBKT_): NADP(+) + (3R)-3-Hydroxybutanoyl-[acyl-carrier protein] <=> NADPH + acetoacetyl-[acp] [cytoplasm]. EC 2.3.1.85, 2.3.1.86, 1.1.1.100
- (R04953_LSQBKT_p_RSQBKT_): NADP(+) + (R)-3-Hydroxyhexanoyl-[acp] <=> NADPH + 3-Oxohexanoyl-[acp] [periplasmic space]. EC 2.3.1.85, 2.3.1.86, 1.1.1.100
- (R04953_LSQBKT_c_RSQBKT_): NADP(+) + (R)-3-Hydroxyhexanoyl-[acp] <=> NADPH + 3-Oxohexanoyl-[acp] [cytoplasm]. EC 2.3.1.85, 2.3.1.86, 1.1.1.100
- (R04536_LSQBKT_p_RSQBKT_): NADP(+) + (3R)-3-Hydroxyoctanoyl-[acyl-carrier protein] <=> NADPH + 3-Oxooctanoyl-[acp] [periplasmic space]. EC 2.3.1.85, 2.3.1.86, 1.1.1.100
- (R04536_LSQBKT_c_RSQBKT_): NADP(+) + (3R)-3-Hydroxyoctanoyl-[acyl-carrier protein] <=> NADPH + 3-Oxooctanoyl-[acp] [cytoplasm]. EC 2.3.1.85, 2.3.1.86, 1.1.1.100
- acetyl-CoA C-acyltransferase (R01177_LSQBKT_x_RSQBKT_): acetyl-CoA + butanoyl-CoA <=> 3-oxohexanoyl-CoA + CoA [peroxisome]. Genes: ACAT2 or PKT4 or PKT3 or KAT5. EC 2.3.1.16, 2.3.1.9
- (R01624_LSQBKT_p_RSQBKT_): acetyl-CoA + Acyl-carrier protein <=> CoA + Acetyl-[acyl-carrier protein] [periplasmic space]. Genes: KAS III. EC 2.3.1.38, 2.3.1.85, 2.3.1.86
- (R01624_LSQBKT_c_RSQBKT_): acetyl-CoA + Acyl-carrier protein <=> CoA + Acetyl-[acyl-carrier protein] [cytoplasm]. Genes: AT2G04540. EC 2.3.1.38, 2.3.1.85, 2.3.1.86
- homoserine O-succinyltransferase (R01777_LSQBKT_c_RSQBKT_): succinyl-CoA + L-homoserine => CoA + O-succinyl-L-homoserine [cytoplasm]. EC 2.3.1.46
- 2-isopropylmalate synthase (R01213_LSQBKT_c_RSQBKT_): acetyl-CoA + 3-methyl-2-oxobutanoate + H2O => CoA + H(+) + (2S)-2-isopropylmalate [cytoplasm]. Genes: AT1G74040 or AT5G23010 or MAML-4 or IMS2. EC 2.3.3.13
- acetyl-CoA C-acyltransferase (R05586_LSQBKT_c_RSQBKT_): CoA + 3-oxo-6-carboxyhexanoyl-CoA => acetyl-CoA + glutaryl-CoA [cytoplasm]. Genes: AT4G31400. EC 2.3.1.16
- (R05841_LSQBKT_c_RSQBKT_): phenylacetyl-CoA + glycine <=> CoA + H(+) + phenylacetylglycine [cytoplasm]. Genes: AT4G31400. EC 2.3.1.13, 2.3.1.192
- serine O-acetyltransferase (R00586_LSQBKT_c_RSQBKT_): CoA + O-acetyl-L-serine => acetyl-CoA + L-serine [cytoplasm]. Genes: SERAT2;1 or SERAT1;1. EC 2.3.1.30
- serine C-palmitoyltransferase (R01281_LSQBKT_c_RSQBKT_): hexadecanoyl-CoA + H(+) + L-serine => CoA + CO2 + 3-oxosphinganine [cytoplasm]. Genes: (AT3G48790 and SPT1) or LCB2. EC 2.3.1.50
- 2,3,4,5-tetrahydropyridine-2,6-dicarboxylate N-succinyltransferase (R04365_LSQBKT_c_RSQBKT_): succinyl-CoA + (S)-2,3,4,5-tetrahydrodipicolinate + H2O => CoA + (S)-2-succinylamino-6-oxoheptanedioate [cytoplasm]. EC 2.3.1.117
- acetyl-CoA C-acyltransferase (R04742_LSQBKT_x_RSQBKT_): decanoyl-CoA + acetyl-CoA <=> CoA + 3-oxododecanoyl-CoA [peroxisome]. Genes: PKT4 or (PKT3 and KAT5). EC 2.3.1.16
- (R00829_LSQBKT_c_RSQBKT_): 3-oxoadipyl-CoA + CoA => acetyl-CoA + succinyl-CoA [cytoplasm]. EC 2.3.1.174
- acetyl-CoA C-acyltransferase (R00238_LSQBKT_x_RSQBKT_): acetoacetyl-CoA + CoA <=> 2 acetyl-CoA [peroxisome]. Genes: ACAT2 or PKT4 or PKT3 or KAT5. EC 2.3.1.16, 2.3.1.9
- acetyl-CoA C-acetyltransferase (R00238_LSQBKT_p_RSQBKT_): acetoacetyl-CoA + CoA <=> 2 acetyl-CoA [periplasmic space]. Genes: ACAT2. EC 2.3.1.9
- acetyl-CoA C-acetyltransferase (R00238_LSQBKT_c_RSQBKT_): acetoacetyl-CoA + CoA <=> 2 acetyl-CoA [cytoplasm]. Genes: ACAT2. EC 2.3.1.9
- acetyl-CoA C-acetyltransferase (R00238_LSQBKT_m_RSQBKT_): acetoacetyl-CoA + CoA <=> 2 acetyl-CoA [mitochondrion]. Genes: ACAT2. EC 2.3.1.9
- acetyl-CoA C-acyltransferase (R00927_LSQBKT_c_RSQBKT_): 2-methyl-3-oxobutanoyl-CoA + CoA => acetyl-CoA + propanoyl-CoA [cytoplasm]. Genes: PKT4 or (PKT3 and KAT5). EC 2.3.1.16
- acetyl-CoA C-acyltransferase (R04747_LSQBKT_x_RSQBKT_): 3-oxooctanoyl-CoA + CoA <=> hexanoyl-CoA + acetyl-CoA [peroxisome]. Genes: PKT4 or (PKT3 and KAT5). EC 2.3.1.16
- acetyl-CoA C-acyltransferase (R03778_LSQBKT_x_RSQBKT_): octanoyl-CoA + acetyl-CoA <=> 3-oxodecanoyl-CoA + CoA [peroxisome]. Genes: PKT4 or (PKT3 and KAT5). EC 2.3.1.16
- acetyl-CoA C-acyltransferase (R03858_LSQBKT_x_RSQBKT_): dodecanoyl-CoA + acetyl-CoA <=> 3-oxotetradecanoyl-CoA + CoA [peroxisome]. Genes: PKT4 or PKT3 or KAT5. EC 2.3.1.16
- (R03991_LSQBKT_x_RSQBKT_): acetyl-CoA + tetradecanoyl-CoA <=> 3-oxohexadecanoyl-CoA + CoA [peroxisome]. EC 2.3.1.16, 2.3.1.155, 2.3.1.9
- ATP citrate synthase (R00352_LSQBKT_c_RSQBKT_): acetyl-CoA + ADP + oxaloacetate + phosphate => citrate + CoA + ATP [cytoplasm]. Genes: (ACLA-2 and ACLA-3 and AT1G10670) or (ACLB-1 and ACLB-2). EC 2.3.3.8
- (R00351_LSQBKT_x_RSQBKT_): acetyl-CoA + oxaloacetate + H2O => citrate + CoA + H(+) [peroxisome]. EC 2.3.3.16, 2.3.3.1
- (R00351_LSQBKT_m_RSQBKT_): acetyl-CoA + oxaloacetate + H2O => citrate + CoA + H(+) [mitochondrion]. EC 2.3.3.16, 2.3.3.1
- sinapoylglucose--choline O-sinapoyltransferase (R03075_LSQBKT_c_RSQBKT_): 1-O-(trans-sinapoyl)-beta-D-glucose + choline => D-glucose + O-sinapoylcholine [cytoplasm]. Genes: SCPL19. EC 2.3.1.91
- anthocyanidin 3-O-glucoside 6''-O-acyltransferase (R07876_LSQBKT_c_RSQBKT_): CoA + pelargonidin 3-O-(6-O-[(E)-caffeoyl]-beta-D-glucoside) 5-O-beta-D-glucoside + H(+) => (E)-caffeoyl-CoA + pelargonin [cytoplasm]. EC 2.3.1.215
- gamma-glutamyltransferase (R03916_LSQBKT_c_RSQBKT_): an S-substituted glutathione + H2O => an S-substituted L-cysteinylglycine + L-glutamate [cytoplasm]. Genes: GGT1. EC 2.3.2.2, 3.4.19.13
- malate synthase (R00472_LSQBKT_x_RSQBKT_): acetyl-CoA + glyoxylate + H2O <=> CoA + (S)-malate + H(+) [peroxisome]. Genes: MLS. EC 2.3.3.9
- glucosamine-phosphate N-acetyltransferase (R02058_LSQBKT_c_RSQBKT_): acetyl-CoA + alpha-D-glucosamine 6-phosphate <=> CoA + N-acetyl-beta-D-glucosamine 6-phosphate + H(+) [cytoplasm]. Genes: GNA1. EC 2.3.1.4
- amino-acid N-acetyltransferase (R00259_LSQBKT_c_RSQBKT_): CoA + N-acetyl-L-glutamate + H(+) => acetyl-CoA + L-glutamate [cytoplasm]. Genes: AT2G37500. EC 2.3.1.1
- 8-amino-7-oxononanoate synthase (R03210_LSQBKT_c_RSQBKT_): L-alanine + H(+) + 6-carboxyhexanoyl-CoA => CoA + CO2 + (8S)-8-amino-7-oxononanoate [cytoplasm]. Genes: AT5G04620. EC 2.3.1.47
